A KEGG organism pathway
Organism: Tuber melanosporum (Eukaryotes > Fungi > Ascomycetes > Pezizomycetes)
Derived from the reference map by orthology, which does not show that the pathway is active here.

Reactions
  L-Glutamate => L-Glutamyl 5-phosphate. ATP + L-Glutamate <=> ADP + L-Glutamyl 5-phosphate (R00239, EC 2.7.2.11). Catalysed by glutamate 5-kinase: GSTUM_00000458001.
  L-Glutamyl 5-phosphate => L-Glutamate 5-semialdehyde. L-Glutamate 5-semialdehyde + Orthophosphate + NADP+ <=> L-Glutamyl 5-phosphate + NADPH + H+ (R03313, EC 1.2.1.41). Catalysed by glutamate-5-semialdehyde dehydrogenase: GSTUM_00005520001.

The pathway described above: Carbapenem biosynthesis - Tuber melanosporum
KEGG pathway tml00332
Class: Metabolism > Biosynthesis of other secondary metabolites
